Pyrimidine synthesis in Lelliottia amnigena
Subsystem of Lelliottia_amnigena_S31_bc31_testmultiplegenomes (TheMEMOLab/SalmonMicrobialGenomeAtlas_SMGA), a genome-scale metabolic model of Lelliottia amnigena. It holds 22 reactions and 23 genes.

reaction | equation | compartment | EC | gene rule | PMID
Carbamoyl-Phosphate Synthase (Glutamine-Hydrolysing) | 2 ATP + L-glutamine + H2O + Bicarbonate => 2 ADP + Carbamoyl phosphate + L-glutamate + 2 H+ + phosphate | cytosol | 6.3.5.5 | (Lelliottia_amnigena_S31_bc31__testmultiplegenomes.RAST.CDS.1079 or Lelliottia_amnigena_S31_bc31__testmultiplegenomes.RAST.CDS.1081 or Lelliottia_amnigena_S31_bc31__testmultiplegenomes.RAST.CDS.1080) and (Lelliottia_amnigena_S31_bc31__testmultiplegenomes.RAST.CDS.1076 or Lelliottia_amnigena_S31_bc31__testmultiplegenomes.RAST.CDS.1077 or Lelliottia_amnigena_S31_bc31__testmultiplegenomes.RAST.CDS.1072 or Lelliottia_amnigena_S31_bc31__testmultiplegenomes.RAST.CDS.1078 or Lelliottia_amnigena_S31_bc31__testmultiplegenomes.RAST.CDS.1074 or Lelliottia_amnigena_S31_bc31__testmultiplegenomes.RAST.CDS.1073 or Lelliottia_amnigena_S31_bc31__testmultiplegenomes.RAST.CDS.1071 or Lelliottia_amnigena_S31_bc31__testmultiplegenomes.RAST.CDS.1075) | -
aspartate carbamoyltransferase | L-aspartate + Carbamoyl phosphate => N-Carbamoyl-L-aspartate + H+ + phosphate | cytosol | 2.1.3.2 | Lelliottia_amnigena_S31_bc31__testmultiplegenomes.RAST.CDS.1356 or Lelliottia_amnigena_S31_bc31__testmultiplegenomes.RAST.CDS.1357 | -
Dihydroorotase | (S)-dihydroorotate + H2O <=> N-Carbamoyl-L-aspartate + H+ | cytosol | 3.5.2.3 | Lelliottia_amnigena_S31_bc31__testmultiplegenomes.RAST.CDS.4406 or Lelliottia_amnigena_S31_bc31__testmultiplegenomes.RAST.CDS.4405 or Lelliottia_amnigena_S31_bc31__testmultiplegenomes.RAST.CDS.4404 | -
CTP Synthase (Glutamine) | ATP + L-glutamine + H2O + UTP => ADP + CTP + L-glutamate + 2 H+ + phosphate | cytosol | 6.3.4.2 | Lelliottia_amnigena_S31_bc31__testmultiplegenomes.RAST.CDS.3693 or Lelliottia_amnigena_S31_bc31__testmultiplegenomes.RAST.CDS.3692 or Lelliottia_amnigena_S31_bc31__testmultiplegenomes.RAST.CDS.3691 | -
dihydoorotic acid dehydrogenase (quinone8) | (S)-dihydroorotate + Ubiquinone-8 => Orotate + Ubiquinol-8 | cytosol | - | Lelliottia_amnigena_S31_bc31__testmultiplegenomes.RAST.CDS.5747 | -
Orotidine-5-phosphate pyrophosphate phosphoribosyltransferase | Orotate + 5-Phospho-alpha-D-ribose 1-diphosphate => Orotidine 5-phosphate + Diphosphate | cytosol | - | Lelliottia_amnigena_S31_bc31__testmultiplegenomes.RAST.CDS.1982 | -
Orotidine-5-Phosphate Decarboxylase | H+ + Orotidine 5-phosphate => CO2 + UMP | cytosol | 4.1.1.23 | Lelliottia_amnigena_S31_bc31__testmultiplegenomes.RAST.CDS.4543 | -
dihydroorotic acid (menaquinone-8) | (S)-dihydroorotate + Menaquinone 8 => Menaquinol 8 + Orotate | cytosol | - | Lelliottia_amnigena_S31_bc31__testmultiplegenomes.RAST.CDS.5747 | -
Uridine Kinase (ATP:Uridine) | ATP + Uridine => ADP + H+ + UMP | cytosol | 2.7.1.213, 2.7.1.48 | Lelliottia_amnigena_S31_bc31__testmultiplegenomes.RAST.CDS.7334 | -
cytidine kinase (dCTP:Cytidine) | Cytidine + dCTP => CMP + dCDP + H+ | cytosol | - | Lelliottia_amnigena_S31_bc31__testmultiplegenomes.RAST.CDS.7334 | -
cytidine kinase (dUTP:Cytidine) | Cytidine + dUTP => CMP + dUDP + H+ | cytosol | - | Lelliottia_amnigena_S31_bc31__testmultiplegenomes.RAST.CDS.7334 | -
cytidine kinase (dATP:Cytidine) | Cytidine + dATP => CMP + dADP + H+ | cytosol | - | Lelliottia_amnigena_S31_bc31__testmultiplegenomes.RAST.CDS.7334 | -
cytidine kinase (dGTP:Cytidine) | Cytidine + dGTP => CMP + dGDP + H+ | cytosol | - | Lelliottia_amnigena_S31_bc31__testmultiplegenomes.RAST.CDS.7334 | -
cytidine kinase (dTTP:Cytidine) | Cytidine + dTTP => CMP + dTDP + H+ | cytosol | - | Lelliottia_amnigena_S31_bc31__testmultiplegenomes.RAST.CDS.7334 | -
uridine kinase (GTP:Uridine) | GTP + Uridine => GDP + H+ + UMP | cytosol | 2.7.1.48 | Lelliottia_amnigena_S31_bc31__testmultiplegenomes.RAST.CDS.7334 | -
uridine kinase (ITP:Uridine) | ITP(3-) + Uridine => H+ + IDP(3-) + UMP | cytosol | 2.7.1.48 | Lelliottia_amnigena_S31_bc31__testmultiplegenomes.RAST.CDS.7334 | -
uridine kinase (UTP:Uridine) | Uridine + UTP => H+ + UDP + UMP | cytosol | - | Lelliottia_amnigena_S31_bc31__testmultiplegenomes.RAST.CDS.7334 | -
uridine kinase (dCTP:Uridine) | dCTP + Uridine => dCDP + H+ + UMP | cytosol | - | Lelliottia_amnigena_S31_bc31__testmultiplegenomes.RAST.CDS.7334 | -
uridine kinase (dUTP:Uridine) | dUTP + Uridine => dUDP + H+ + UMP | cytosol | - | Lelliottia_amnigena_S31_bc31__testmultiplegenomes.RAST.CDS.7334 | -
uridine kinase (dATP:Uridine) | dATP + Uridine => dADP + H+ + UMP | cytosol | - | Lelliottia_amnigena_S31_bc31__testmultiplegenomes.RAST.CDS.7334 | -
uridine kinase (dGTP:Uridine) | dGTP + Uridine => dGDP + H+ + UMP | cytosol | - | Lelliottia_amnigena_S31_bc31__testmultiplegenomes.RAST.CDS.7334 | -
uridine kinase (dTTP:Uridine) | dTTP + Uridine => dTDP + H+ + UMP | cytosol | - | Lelliottia_amnigena_S31_bc31__testmultiplegenomes.RAST.CDS.7334 | -

Genes: Lelliottia_amnigena_S31_bc31__testmultiplegenomes.RAST.CDS.1356, Lelliottia_amnigena_S31_bc31__testmultiplegenomes.RAST.CDS.1357, Lelliottia_amnigena_S31_bc31__testmultiplegenomes.RAST.CDS.1079, Lelliottia_amnigena_S31_bc31__testmultiplegenomes.RAST.CDS.1081, Lelliottia_amnigena_S31_bc31__testmultiplegenomes.RAST.CDS.1080, Lelliottia_amnigena_S31_bc31__testmultiplegenomes.RAST.CDS.1076, Lelliottia_amnigena_S31_bc31__testmultiplegenomes.RAST.CDS.1077, Lelliottia_amnigena_S31_bc31__testmultiplegenomes.RAST.CDS.1072, Lelliottia_amnigena_S31_bc31__testmultiplegenomes.RAST.CDS.1078, Lelliottia_amnigena_S31_bc31__testmultiplegenomes.RAST.CDS.1074, Lelliottia_amnigena_S31_bc31__testmultiplegenomes.RAST.CDS.1073, Lelliottia_amnigena_S31_bc31__testmultiplegenomes.RAST.CDS.1071, Lelliottia_amnigena_S31_bc31__testmultiplegenomes.RAST.CDS.1075, Lelliottia_amnigena_S31_bc31__testmultiplegenomes.RAST.CDS.3693, Lelliottia_amnigena_S31_bc31__testmultiplegenomes.RAST.CDS.3692, Lelliottia_amnigena_S31_bc31__testmultiplegenomes.RAST.CDS.3691, Lelliottia_amnigena_S31_bc31__testmultiplegenomes.RAST.CDS.5747, Lelliottia_amnigena_S31_bc31__testmultiplegenomes.RAST.CDS.4406, Lelliottia_amnigena_S31_bc31__testmultiplegenomes.RAST.CDS.4405, Lelliottia_amnigena_S31_bc31__testmultiplegenomes.RAST.CDS.4404, Lelliottia_amnigena_S31_bc31__testmultiplegenomes.RAST.CDS.4543, Lelliottia_amnigena_S31_bc31__testmultiplegenomes.RAST.CDS.1982, Lelliottia_amnigena_S31_bc31__testmultiplegenomes.RAST.CDS.7334